Organism: Rhizobium altiplani. Proteins placed by automatic annotation (unreviewed entries).

Member: acyl phosphate:glycerol-3-phosphate acyltransferase (EC 2.3.1.275). Genes: plsY (AS026_37170, A0A109JV43)
  an acyl phosphate + sn-glycerol 3-phosphate = a 1-acyl-sn-glycero-3-phosphate + phosphate [RHEA:34075]
Member: phosphate acyltransferase (EC 2.3.1.274). Genes: plsX (AS026_28830, A0A120FR16)
  a fatty acyl-[ACP] + phosphate = an acyl phosphate + holo-[ACP] [RHEA:42292]

Pathway: phospholipid metabolism (lipid metabolism) in Rhizobium altiplani.
